Apoptosis
Canis familiaris pathway, WikiPathways WP254
This pathway was inferred from Homo sapiens pathway WP254.gpml (WP254_r140926) with a 92.0% conversion rate.
Classified as: regulatory pathway; cell death pathway; apoptotic cell death pathway

Apoptosis is a distinct form of cell death that is functionally and morphologically different from necrosis. Nuclear chromatin condensation, cytoplasmic shrinking, dilated endoplasmic reticulum, and membrane blebbing characterize apoptosis in general. Mitochondria remain morphologically unchanged. In 1972 Kerr et al introduced the concept of apoptosis as a distinct form of "cell-death", and the mechanisms of various apoptotic pathways are still being revealed today.  

Proteins on this pathway have targeted assays available via the CPTAC Assay Portal.

Interactions:
- FASLG leads to FAS
- FAS leads to CASP8
- CASP8 leads to BID
- CASP8 leads to CASP3
- CASP8 leads to CASP7
- CASP8 leads to CASP2
- BID leads to (DIABLO, CYCS)
- CFLAR inhibits (RIPK1, TRADD, FADD)
- (RIPK1, TRADD, FADD) leads to CASP10
- (RIPK1, TRADD, FADD) leads to CASP8
- CASP10 leads to CASP6 (dashed line)
- LTA leads to TNFRSF21:TNFRSF1B:TNFRSF25:TRADD:TNFRSF10B (LOC100688321):TNFRSF1A complex
- TNFRSF21:TNFRSF1B:TNFRSF25:TRADD:TNFRSF10B (LOC100688321):TNFRSF1A complex leads to (RIPK1, TRADD, FADD) (stimulated by (TNFRSF1A, CRADD))
- TNFRSF21:TNFRSF1B:TNFRSF25:TRADD:TNFRSF10B (LOC100688321):TNFRSF1A complex leads to (TRAF3, TRAF1, TRAF2)
- TNFRSF21:TNFRSF1B:TNFRSF25:TRADD:TNFRSF10B (LOC100688321):TNFRSF1A complex leads to RIPK1
- (TRAF3, TRAF1, TRAF2) leads to MAP3K1
- MAP3K1 leads to MAP2K4
- MAP2K4 leads to MAPK10
- MAPK10 leads to JUN
- RIPK1 leads to (RELA, NFKB1)
- (RELA, NFKB1) leads to Apoptosis
- (RELA, NFKB1) inhibits Apoptosis
- TNFSF10 leads to TNFRSF21:TNFRSF1B:TNFRSF25:TRADD:TNFRSF10B (LOC100688321):TNFRSF1A complex
- TNF leads to TNFRSF21:TNFRSF1B:TNFRSF25:TRADD:TNFRSF10B (LOC100688321):TNFRSF1A complex
- GZMB leads to CASP3 (stimulated by PRF1)
- CASP4 leads to CASP3
- SCAF11 leads to CASP1 (dashed line)
- SCAF11 leads to CASP3
- CASP1 leads to CASP3
- IGF1R leads to PIK3R1
- PIK3R1 leads to AKT1
- AKT1 leads to BAD
- BAK1 inhibits (BCL2L2, BCL2, BCL2L1, MCL1)
- (BCL2L2, BCL2, BCL2L1, MCL1) inhibits (DIABLO, CYCS)
- BCL2L11 leads to (DIABLO, CYCS)
- MIR29A inhibits PIK3R1 (PMID 19079265)
- (BIRC2, BIRC3) -- (TRAF3, TRAF1, TRAF2)
- (BIRC2, BIRC3) -- Casp
- BNIP3L leads to (DIABLO, CYCS)
- BAD leads to (DIABLO, CYCS)
- HRK leads to (DIABLO, CYCS)
- (CHUK, IKBKB, IKBKG) leads to (NFKB1, RELA, NFKBIB, NFKBIE, NFKBIA)
- (NFKB1, RELA, NFKBIB, NFKBIE, NFKBIA) leads to Degradation (NFKBIA, NFKBIB, NFKBIE)
- (NFKB1, RELA, NFKBIB, NFKBIE, NFKBIA) leads to (RELA, NFKB1)
- Degradation (NFKBIA, NFKBIB, NFKBIE) -- p
- DIABLO inhibits (BIRC5, XIAP)
- (BIRC5, XIAP) inhibits CASP7
- (BIRC5, XIAP) inhibits CASP9
- CASP9 leads to CASP3
- CASP9 leads to CASP2
- (MIR29B1, MIR29B2) inhibits MCL1 (PMID 17404574)
- CYCS leads to APAF1
- APAF1 leads to CASP9
- HELLS inhibits Apoptosis
- MYC leads to BAX
- MYC leads to TP53
- MYC leads to CDKN2A
- BAX leads to (DIABLO, CYCS)
- TP53 leads to BAX
- TP53 leads to (PMAIP1, BBC3, BOK)
- (PMAIP1, BBC3, BOK) leads to Mitochondrion
- CDKN2A inhibits MDM2
- MDM2 inhibits TP53 (PMID 17914240)
- DFFA inhibits DFFB
- DFFB leads to DNA fragmentation

Also drawn, without a connecting line: (IGF2, IGF1); Interferon regulatory factors (IRF1, IRF2, IRF6, IRF5, IRF3, IRF7, IRF4)

Genes and proteins (86): MIR29B1, MIR29A, PMAIP1, CASP9, MDM2, BAK1, TRAF3, IRF1, NFKB1, FAS, BIRC2, DIABLO, AKT1, GZMB, TNFRSF21, BAD, NFKBIA, RIPK1, IRF2, NFKBIB, LTA, CASP4, IRF6, CASP3, PRF1, TNFRSF1A, IGF1R, RELA, CHUK, BAX, APAF1, TNFRSF1B, CASP10, BIRC3, BID, TNFRSF25, MAPK10, TRAF1, IKBKB, IRF5, DFFA, CYCS, BBC3, IRF3, CASP2, HRK, TP73, SCAF11, CASP7, MYC, TNF, IGF2, CRADD, IKBKG, BOK, TRAF2, CFLAR, BCL2L2, PIK3R1, TRADD, BIRC5, IGF1, LOC100688321, JUN, BNIP3L, DFFB, BCL2, IRF7, BCL2L1, IRF4, NFKBIE, TP53, MAP2K4, CDKN2A, CASP8, XIAP, FASLG, TNFSF10, HELLS, FADD, MCL1, CASP6, BCL2L11, MAP3K1, TP63, MIR29B2

Diagram labels: Fas ligand; IGF1R signaling pathway; Legend; Activator of cell death; Inhibitor of cell death
Literature for components:
- TP53: PMID 10618704
References:
- Lakin ND et al. (1999) Regulation of p53 in response to DNA damage. Oncogene. PMID 10618704
- Bose I et al. (2007) The p53-MDM2 network: from oscillations to apoptosis. J Biosci. PMID 17914240
- Park SY et al. (2009) miR-29 miRNAs activate p53 by targeting p85 alpha and CDC42. Nat Struct Mol Biol. PMID 19079265
- Mott JL et al. (2007) mir-29 regulates Mcl-1 protein expression and apoptosis. Oncogene. PMID 17404574